Pathway: Two-component system - Planctomyces sp. SH-PL62
KEGG pathway plh02020
Organism: Planctomyces sp. SH-PL62 (Prokaryotes > Bacteria > Planctomycetota > Planctomyces)
Genes are placed on KEGG's reference pathway by orthology. The organism may not use every step.
Class: Environmental Information Processing > Signal transduction

Interactions and regulation (reference wiring, genes placed by orthology):
Key: -> activation, -| inhibition, => induced expression, =| repressed expression, --- binding, -+- dissociation, ..> indirect effect, -/- lost interaction, ... state change.
Orthophosphate is linked to phoR_2 (relation type not given)
phoR_2 -> phoB_2 (phosphorylation)
phoB_2 => phoA_1
cpxA -> arlR_2 (phosphorylation)
arlR_2 => degP_1 group (degP_1, hhoB, degP_2, mucD_2, mucD_3, mucD_4, htrA_2)
copR => VT85_11765 [cusC]; cusB; cusA
Potassium cation -> kdpD
kdpD -> kdpE (phosphorylation)
kdpE => kdpA; kdpB; kdpC
Zinc cation/Lead is linked to zraS_4 (relation type not given)
zraS_4 -> zraR_4/zraR_5 (phosphorylation)
zraR_9/zraR_10 => thlA
the complex of cheA_1/cheA_2 + tsr/trg + cheW_1/cheW_2 -> cheY_1/cheY_2; cheB3/cheB_1/cheB_2 (phosphorylation)
cheB3/cheB_1/cheB_2 -| tsr/trg (demethylation)
cheR/cheR2_1/cheR2_2 -> tsr/trg (methylation)
the complex of mcpC + VT85_10455 [wspB]/VT85_10440 [wspD] + frzE -> cheB2 (phosphorylation)
cheB2 -| mcpC (demethylation)
wspC -> mcpC (methylation)
VT85_07195 [hsbA] -| VT85_12180 [flgM]
VT85_12180 [flgM] -| fliA

Genes:
phoR_2 (VT85_20700): Alkaline phosphatase synthesis sensor protein PhoR [K07636; EC 2.7.13.3]
phoB_2 (VT85_20715): Phosphate regulon transcriptional regulatory protein PhoB [K07657]
phoA_1 (VT85_00795): Alkaline phosphatase precursor [K01077; EC 3.1.3.1]
pstS (VT85_20740): Phosphate-binding protein PstS precursor [K02040]
cpxA (VT85_11020): Sensor protein CpxA [K07640; EC 2.7.13.3]
arlR_2 (VT85_11010): Response regulator ArlR [K07662]
degP_1 (VT85_01045): Periplasmic serine endoprotease DegP precursor [K04771; EC 3.4.21.107]
hhoB (VT85_03310): Putative serine protease HhoB precursor [K04771; EC 3.4.21.107]
degP_2 (VT85_12950): Periplasmic serine endoprotease DegP precursor [K04771; EC 3.4.21.107]
mucD_2 (VT85_18040): putative periplasmic serine endoprotease DegP-like precursor [K04771; EC 3.4.21.107]
mucD_3 (VT85_18835): putative periplasmic serine endoprotease DegP-like precursor [K04771; EC 3.4.21.107]
mucD_4 (VT85_24880): putative periplasmic serine endoprotease DegP-like precursor [K04771; EC 3.4.21.107]
htrA_2 (VT85_25505): Putative serine protease HtrA [K04771; EC 3.4.21.107]
copR (VT85_20030): Transcriptional activator protein CopR [K07665]
VT85_11765: putative outer membrane efflux protein MdtP [K07796]
cusB (VT85_11775): Cation efflux system protein CusB precursor [K07798]
cusA (VT85_11780): Cation efflux system protein CusA [K07787]
fliA (VT85_23045): RNA polymerase sigma factor FliA [K02405]
kdpD (VT85_13180): Sensor protein KdpD [K07646; EC 2.7.13.3]
kdpE (VT85_13175): KDP operon transcriptional regulatory protein KdpE [K07667]
kdpA (VT85_13195): Potassium-transporting ATPase A chain [K01546]
kdpB (VT85_13190): Potassium-transporting ATPase B chain [K01547; EC 7.2.2.6]
kdpC (VT85_13185): Potassium-transporting ATPase C chain [K01548]
ctaA (VT85_04530): Heme A synthase [K02259; EC 1.17.99.9]
dnaA (VT85_00005): Chromosomal replication initiator protein DnaA [K02313]
mtrA_1 (VT85_12315): DNA-binding response regulator MtrA [K10697]
VT85_05475: triphosphoribosyl-dephospho-CoA synthase [K05966; EC 2.4.2.52]
ybhF_1 (VT85_13675): putative ABC transporter ATP-binding protein YbhF [K09697; EC 7.2.2.4]
VT85_13670: ABC-2 family transporter protein [K09696]
yhjX (VT85_25445): putative MFS-type transporter YhjX [K08177]
csrA_1 (VT85_02770): Carbon storage regulator [K03563]
csrA_2 (VT85_05155): Carbon storage regulator [K03563]
csrA_3 (VT85_05220): Carbon storage regulator [K03563]
VT85_08705: hypothetical protein [K03563]
VT85_14380: hypothetical protein [K03563]
VT85_20710: hypothetical protein [K03563]
VT85_21160: hypothetical protein [K03563]
VT85_21795: hypothetical protein [K03563]
desA (VT85_15130): Delta(12)-fatty-acid desaturase [K10255; EC 1.14.19.23, 1.14.19.45]
VT85_12105: Flp/Fap pilin component [K02651]
VT85_12110: Flp/Fap pilin component [K02651]
VT85_12120: hypothetical protein [K02279]
pulD (VT85_12155): Type II secretion system protein D precursor [K02280]
VT85_12125: CobQ/CobB/MinD/ParA nucleotide binding domain protein [K02282]
VT85_12130: Putative conjugal transfer protein [K02283; EC 7.4.2.8]
VT85_12135: Bacterial type II secretion system protein F domain protein [K12510]
VT85_12140: Bacterial type II secretion system protein F domain protein [K12511]
glnB_2 (VT85_21785): Nitrogen regulatory protein P-II [K04751]
glnA_1 (VT85_13800): Glutamine synthetase [K01915; EC 6.3.1.2]
glnA_2 (VT85_14730): Glutamine synthetase [K01915; EC 6.3.1.2]
zraS_4 (VT85_06620): Sensor protein ZraS [K07709; EC 2.7.13.3]
zraR_4 (VT85_04805): Transcriptional regulatory protein ZraR [K07713]
zraR_5 (VT85_06635): Transcriptional regulatory protein ZraR [K07713]
zraR_9 (VT85_22910): Transcriptional regulatory protein ZraR [K07714]
zraR_10 (VT85_25775): Transcriptional regulatory protein ZraR [K07714]
thlA (VT85_26460): Acetyl-CoA acetyltransferase [K00626; EC 2.3.1.9]
rpoN (VT85_07420): RNA polymerase sigma-54 factor [K03092]
cheR (VT85_03375): Chemotaxis protein methyltransferase [K00575; EC 2.1.1.80]
cheR2_1 (VT85_16615): Chemotaxis protein methyltransferase Cher2 [K00575; EC 2.1.1.80]
cheR2_2 (VT85_18965): Chemotaxis protein methyltransferase Cher2 [K00575; EC 2.1.1.80]
tsr (VT85_03365): Methyl-accepting chemotaxis protein I [K03406]
trg (VT85_16605): Methyl-accepting chemotaxis protein III [K03406]
cheW_1 (VT85_03370): Chemotaxis protein CheW [K03408]
cheW_2 (VT85_16600): Chemotaxis protein CheW [K03408]
cheA_1 (VT85_03360): Chemotaxis protein CheA [K03407; EC 2.7.13.3]
cheA_2 (VT85_16620): Chemotaxis protein CheA [K03407; EC 2.7.13.3]
cheY_1 (VT85_03355): Chemotaxis protein CheY [K03413]
cheY_2 (VT85_16635): Chemotaxis protein CheY [K03413]
cheB3 (VT85_03380): Chemotaxis response regulator protein-glutamate methylesterase of group 3 operon [K03412; EC 3.1.1.61, 3.5.1.44]
cheB_1 (VT85_16640): Chemotaxis response regulator protein-glutamate methylesterase [K03412; EC 3.1.1.61, 3.5.1.44]
cheB_2 (VT85_18970): Chemotaxis response regulator protein-glutamate methylesterase [K03412; EC 3.1.1.61, 3.5.1.44]
wspC (VT85_10445): putative biofilm formation methyltransferase WspC [K13486]
mcpC (VT85_10460): Methyl-accepting chemotaxis protein McpC [K13487]
VT85_10455: purine-binding chemotaxis protein [K13488]
VT85_10440: CheW-like domain protein [K13489]
frzE (VT85_10435): Gliding motility regulatory protein [K13490]
cheB2 (VT85_10530): Chemotaxis response regulator protein-glutamate methylesterase of group 2 operon [K13491; EC 3.1.1.61]
cph1_1 (VT85_13445): Phytochrome-like protein cph1 [K11354; EC 2.7.13.3]
VT85_12295: Cytochrome c [K00406]
ythA (VT85_19715): Putative cytochrome bd menaquinol oxidase subunit I [K00425; EC 7.1.1.7]
appB (VT85_19710): Cytochrome bd-II ubiquinol oxidase subunit 2 [K00426; EC 7.1.1.7]
VT85_12020: outer membrane channel protein [K12340]
VT85_20570: Outer membrane efflux protein [K12340]
VT85_18510: Polysaccharide biosynthesis/export protein [K01991]
VT85_20855: Polysaccharide biosynthesis/export protein [K01991]
wbpI (VT85_17550): UDP-2,3-diacetamido-2,3-dideoxy-D-glucuronate 2-epimerase [K01791; EC 5.1.3.14]
mnaA (VT85_18155): UDP-N-acetylglucosamine 2-epimerase [K01791; EC 5.1.3.14]
celH (VT85_01235): Endoglucanase H precursor [K01179; EC 3.2.1.4]
celD (VT85_24155): Endoglucanase E-4 precursor [K01179; EC 3.2.1.4]
VT85_07195: hypothetical protein [K20978]
VT85_12180: Anti-sigma-28 factor, FlgM [K02398]
